Lipid metabolism > glycerolipid biosynthesis > phosphatidylserine > base-exchange pathway > base-exchange-type phosphatidylserine synthase
Zea mays, MapMan bin assignment (PLAZA 5.0)

Identifier: 5.2.6.1.1
Parent bin: Lipid metabolism > glycerolipid biosynthesis > phosphatidylserine > base-exchange pathway

Genes assigned to this bin (9):
- Zm00001eb335270
- Zm00001eb103650
- LOC100283193 (phosphatidylserine synthase 2)
- Zm00001eb371470
- Zm00001eb294100
- LOC109939320 (CDP-diacylglycerol--serine O-phosphatidyltransferase 3 pseudogene)
- LOC100216715 (CDP-diacylglycerol--serine O-phosphatidyltransferase 1)
- LOC103634768 (CDP-diacylglycerol--serine O-phosphatidyltransferase 1)
- LOC100191625 (CDP-diacylglycerol--serine O-phosphatidyltransferase 1)
